Phytohormone action > jasmonic acid > conjugation and degradation > jasmonoyl-amino acid carboxylase (CYP94C)
Spirodela polyrhiza, MapMan bin assignment (MapMan store resource 545)

Identifier: 11.7.3.3
Parent bin: Phytohormone action > jasmonic acid > conjugation and degradation

Genes assigned to this bin (3):
- spipo4g0080100
- spipo9g0034300
- spipo9g0050200
